Protein translocation > nucleus > nucleocytoplasmic transport > nuclear pore complex (NPC) > cytoplasmic filaments
Eucalyptus grandis, MapMan bin assignment (PLAZA 5.0)

Identifier: 23.5.1.1.7
Parent bin: Protein translocation > nucleus > nucleocytoplasmic transport > nuclear pore complex (NPC)
Child terms with annotated genes: Protein translocation > nucleus > nucleocytoplasmic transport > nuclear pore complex (NPC) > cytoplasmic filaments > nucleoporin (NUP214) (3); Protein translocation > nucleus > nucleocytoplasmic transport > nuclear pore complex (NPC) > cytoplasmic filaments > nucleoporin (CG1) (1)

Protein translocation > nucleus > nucleocytoplasmic transport > nuclear pore complex (NPC) > cytoplasmic filaments > nucleoporin (NUP214) (3):
- LOC104422327 (nuclear pore complex protein NUP214)
- Eucgr.J01744
- LOC104423777 (nuclear pore complex protein NUP214)

Protein translocation > nucleus > nucleocytoplasmic transport > nuclear pore complex (NPC) > cytoplasmic filaments > nucleoporin (CG1) (1):
- LOC104435877 (zinc finger CCCH domain-containing protein 46)
